Organism: Paenibacillus amylolyticus. Proteins placed by automatic annotation (unreviewed entries).

Sub-pathway: (S)-lactate from pyruvate
Step 1 of 1: L-lactate dehydrogenase (EC 1.1.1.27). Genes: ldh (EC604_18500, A0A5M9WVX1), ldh (EC604_18875, A0A5M9WWK1)
  (S)-lactate + NAD(+) = pyruvate + NADH + H(+) [RHEA:23444]

Pathway: pyruvate fermentation to lactate (fermentation) in Paenibacillus amylolyticus.
